Peptidoglycan biosynthesis - Thalassospira xiamenensis
KEGG pathway txi00550
Organism: Thalassospira xiamenensis (Prokaryotes > Bacteria > Alphaproteobacteria > Thalassospira)
Projected from a reference pathway through KEGG orthologs, so not all of it need apply to this organism.
Class: Metabolism > Glycan biosynthesis and metabolism

Reactions
UDP-N-acetyl-alpha-D-glucosamine => UDP-N-acetyl-3-(1-carboxyvinyl)-D-glucosamine. Phosphoenolpyruvate + UDP-N-acetyl-alpha-D-glucosamine <=> UDP-N-acetyl-3-(1-carboxyvinyl)-D-glucosamine + Orthophosphate (R00660, EC 2.5.1.7). Catalysed by UDP-N-acetylglucosamine 1-carboxyvinyltransferase: TH3_15240.
UDP-N-acetyl-3-(1-carboxyvinyl)-D-glucosamine => UDP-N-acetylmuramate. UDP-N-acetylmuramate + NAD+ <=> UDP-N-acetyl-3-(1-carboxyvinyl)-D-glucosamine + NADH + H+ (R03191, EC 1.3.1.98). Catalysed by UDP-N-acetylmuramate dehydrogenase: TH3_15830.
UDP-N-acetylmuramate => UDP-N-acetylmuramoyl-L-alanine. ATP + UDP-N-acetylmuramate + L-Alanine <=> ADP + Orthophosphate + UDP-N-acetylmuramoyl-L-alanine (R03193, EC 6.3.2.8). Catalysed by UDP-N-acetylmuramate--alanine ligase: murC (TH3_15825).
UDP-N-acetylmuramoyl-L-alanine => UDP-N-acetylmuramoyl-L-alanyl-D-glutamate. ATP + UDP-N-acetylmuramoyl-L-alanine + D-Glutamate <=> ADP + Orthophosphate + UDP-N-acetylmuramoyl-L-alanyl-D-glutamate (R02783, EC 6.3.2.9). Catalysed by UDP-N-acetylmuramoylalanine--D-glutamate ligase: murD (TH3_15785).
UDP-N-acetylmuramoyl-L-alanyl-gamma-D-glutamyl-L-lysine + D-Alanyl-D-alanine => UDPMurNAc(oyl-L-Ala-D-gamma-Glu-L-Lys-D-Ala-D-Ala). ATP + UDP-N-acetylmuramoyl-L-alanyl-gamma-D-glutamyl-L-lysine + D-Alanyl-D-alanine <=> ADP + Orthophosphate + UDPMurNAc(oyl-L-Ala-D-gamma-Glu-L-Lys-D-Ala-D-Ala) (R04573, EC 6.3.2.10). Catalysed by UDP-N-acetylmuramoyl-tripeptide--D-alanyl-D-alanine ligase: TH3_15775.
UDPMurNAc(oyl-L-Ala-D-gamma-Glu-L-Lys-D-Ala-D-Ala) + di-trans,poly-cis-Undecaprenyl phosphate => MurAc(oyl-L-Ala-D-gamma-Glu-L-Lys-D-Ala-D-Ala)-diphospho-undecaprenol. UDPMurNAc(oyl-L-Ala-D-gamma-Glu-L-Lys-D-Ala-D-Ala) + di-trans,poly-cis-Undecaprenyl phosphate <=> UMP + MurAc(oyl-L-Ala-D-gamma-Glu-L-Lys-D-Ala-D-Ala)-diphospho-undecaprenol (R05629, EC 2.7.8.13). Catalysed by phospho-N-acetylmuramoyl-pentapeptide-transferase: mraY (TH3_15780).
MurAc(oyl-L-Ala-D-gamma-Glu-L-Lys-D-Ala-D-Ala)-diphospho-undecaprenol => Undecaprenyl-diphospho-N-acetylmuramoyl-(N-acetylglucosamine)-L-alanyl-gamma-D-glutamyl-L-lysyl-D-alanyl-D-alanine. MurAc(oyl-L-Ala-D-gamma-Glu-L-Lys-D-Ala-D-Ala)-diphospho-undecaprenol + UDP-N-acetyl-alpha-D-glucosamine <=> Undecaprenyl-diphospho-N-acetylmuramoyl-(N-acetylglucosamine)-L-alanyl-gamma-D-glutamyl-L-lysyl-D-alanyl-D-alanine + UDP (R05662, EC 2.4.1.227). Catalysed by UDP-N-acetylglucosamine--N-acetylmuramyl-(pentapeptide) pyrophosphoryl-undecaprenol N-acetylglucosamine transferase: murG (TH3_15820).
UDP-N-acetylmuramoyl-L-alanyl-D-glutamate => UDP-N-acetylmuramoyl-L-alanyl-gamma-D-glutamyl-meso-2,6-diaminopimelate. ATP + UDP-N-acetylmuramoyl-L-alanyl-D-glutamate + meso-2,6-Diaminoheptanedioate <=> ADP + Orthophosphate + UDP-N-acetylmuramoyl-L-alanyl-gamma-D-glutamyl-meso-2,6-diaminopimelate (R02788, EC 6.3.2.13). Catalysed by UDP-N-acetylmuramoyl-L-alanyl-D-glutamate--2,6-diaminopimelate ligase: murE (TH3_15770).
UDP-N-acetylmuramoyl-L-alanyl-gamma-D-glutamyl-meso-2,6-diaminopimelate + D-Alanyl-D-alanine => UDP-N-acetylmuramoyl-L-alanyl-D-glutamyl-6-carboxy-L-lysyl-D-alanyl-D-alanine. ATP + UDP-N-acetylmuramoyl-L-alanyl-gamma-D-glutamyl-meso-2,6-diaminopimelate + D-Alanyl-D-alanine <=> ADP + Orthophosphate + UDP-N-acetylmuramoyl-L-alanyl-D-glutamyl-6-carboxy-L-lysyl-D-alanyl-D-alanine (R04617, EC 6.3.2.10). Catalysed by UDP-N-acetylmuramoyl-tripeptide--D-alanyl-D-alanine ligase: TH3_15775.
UDP-N-acetylmuramoyl-L-alanyl-D-glutamyl-6-carboxy-L-lysyl-D-alanyl-D-alanine + di-trans,poly-cis-Undecaprenyl phosphate => Undecaprenyl-diphospho-N-acetylmuramoyl-L-alanyl-D-glutamyl-meso-2,6-diaminopimeloyl-D-alanyl-D-alanine. UDP-N-acetylmuramoyl-L-alanyl-D-glutamyl-6-carboxy-L-lysyl-D-alanyl-D-alanine + di-trans,poly-cis-Undecaprenyl phosphate <=> UMP + Undecaprenyl-diphospho-N-acetylmuramoyl-L-alanyl-D-glutamyl-meso-2,6-diaminopimeloyl-D-alanyl-D-alanine (R05630, EC 2.7.8.13). Catalysed by phospho-N-acetylmuramoyl-pentapeptide-transferase: mraY.
Undecaprenyl-diphospho-N-acetylmuramoyl-L-alanyl-D-glutamyl-meso-2,6-diaminopimeloyl-D-alanyl-D-alanine => Undecaprenyl-diphospho-N-acetylmuramoyl-(N-acetylglucosamine)-L-alanyl-D-glutamyl-meso-2,6-diaminopimeloyl-D-alanyl-D-alanine. Undecaprenyl-diphospho-N-acetylmuramoyl-L-alanyl-D-glutamyl-meso-2,6-diaminopimeloyl-D-alanyl-D-alanine + UDP-N-acetyl-alpha-D-glucosamine <=> Undecaprenyl-diphospho-N-acetylmuramoyl-(N-acetylglucosamine)-L-alanyl-D-glutamyl-meso-2,6-diaminopimeloyl-D-alanyl-D-alanine + UDP (R05032, EC 2.4.1.227). Catalysed by UDP-N-acetylglucosamine--N-acetylmuramyl-(pentapeptide) pyrophosphoryl-undecaprenol N-acetylglucosamine transferase: murG.
UDP-N-acetyl-3-(1-carboxyvinyl)-D-glucosamine => UDP-N-acetylmuramate. UDP-N-acetylmuramate + NADP+ <=> UDP-N-acetyl-3-(1-carboxyvinyl)-D-glucosamine + NADPH + H+ (R03192, EC 1.3.1.98). Catalysed by UDP-N-acetylmuramate dehydrogenase: TH3_15830.
D-Alanine <=> D-Alanyl-D-alanine. ATP + 2 D-Alanine <=> ADP + Orthophosphate + D-Alanyl-D-alanine (R01150, EC 6.3.2.4). Catalysed by D-alanine-D-alanine ligase: TH3_15835, TH3_14260.
trans,trans-Farnesyl diphosphate => di-trans,poly-cis-Undecaprenyl diphosphate. trans,trans-Farnesyl diphosphate + 8 Isopentenyl diphosphate <=> di-trans,poly-cis-Undecaprenyl diphosphate + 8 Diphosphate (R06447, EC 2.5.1.31). Catalysed by undecaprenyl diphosphate synthase: TH3_10490.
di-trans,poly-cis-Undecaprenyl diphosphate => di-trans,poly-cis-Undecaprenyl phosphate. di-trans,poly-cis-Undecaprenyl diphosphate + H2O <=> di-trans,poly-cis-Undecaprenyl phosphate + Orthophosphate (R05627, EC 3.6.1.27). Catalysed by undecaprenyl-diphosphatase: TH3_17965.

Other genes on the map
TH3_00115: penicillin binding protein [K05366; EC 2.4.99.28, 3.4.16.4]
TH3_00120: putative penicillin-binding protein pbpC/mrcB-like protein [K05366; EC 2.4.99.28, 3.4.16.4]
TH3_11935: penicillin-binding protein 1A [K05366; EC 2.4.99.28, 3.4.16.4]
TH3_03380: penicillin binding protein 1C [K05367; EC 2.4.99.28]
TH3_05415: peptidoglycan glycosyltransferase [K05515; EC 3.4.16.4]
TH3_15765: peptidoglycan synthetase FtsI [K03587; EC 3.4.16.4]
TH3_09810: serine-type D-Ala-D-Ala carboxypeptidase [K07258; EC 3.4.16.4]
